Organism: Oppiella nova. Proteins placed by automatic annotation (unreviewed entries).

Member: 3-hydroxyisobutyrate dehydrogenase (EC 1.1.1.31). Genes: ONB1V03_LOCUS11691 (A0A7R9M7K0)
  3-hydroxy-2-methylpropanoate + NAD(+) = 2-methyl-3-oxopropanoate + NADH + H(+) [RHEA:17681]
Member: 3-hydroxyisobutyrate dehydrogenase (EC 1.1.1.31); methylmalonate-semialdehyde dehydrogenase (CoA acylating) (EC 1.2.1.27). Genes: ONB1V03_LOCUS117 (A0A7R9L759)
  3-hydroxy-2-methylpropanoate + NAD(+) = 2-methyl-3-oxopropanoate + NADH + H(+) [RHEA:17681]
  2-methyl-3-oxopropanoate + NAD(+) + CoA + H2O = propanoyl-CoA + hydrogencarbonate + NADH + H(+) [RHEA:20804]
Member: 3-hydroxyisobutyryl-CoA hydrolase (EC 3.1.2.4). Genes: ONB1V03_LOCUS16177 (A0A7R9QV63)
  3-hydroxy-2-methylpropanoyl-CoA + H2O = 3-hydroxy-2-methylpropanoate + CoA + H(+) [RHEA:20888]

Pathway: L-valine degradation (amino-acid degradation) in Oppiella nova.
